Entner-Doudoroff pathway in Sphingomonas xinjiangensis

Class: Carbohydrate metabolism. Proteins placed by automatic annotation (unreviewed entries).

Member: phosphogluconate dehydratase (EC 4.2.1.12). Genes: edd (FHT02_002101, A0A840YQ67)
  6-phospho-D-gluconate = 2-dehydro-3-deoxy-6-phospho-D-gluconate + H2O [RHEA:17277]
